phaeogem Hapterophycus canaliculatus MALE: (S)-lactate fermentation to propanoate, acetate and hydrogen
Organism: Hapterophycus canaliculatus
7 reactions and 48 genes.

- (S)-malate ⇌ fumarate + H2O in the cytosol. (S)-Malate hydro-lyase, encoded by (H_canaliculatus_M_contigs27522_1_1) or (H_canaliculatus_M_contigs9165_1_1 and H_canaliculatus_M_contigs9165_2_1 and H_canaliculatus_M_contigs47635_1_1) or (H_canaliculatus_M_contigs872_5_1) or (H_canaliculatus_M_contigs2542_1_1) or (H_canaliculatus_M_contigs9165_2_1 and H_canaliculatus_M_contigs47635_1_1) or (H_canaliculatus_M_contigs27085_1_1 and H_canaliculatus_M_contigs27522_1_1) or (H_canaliculatus_M_contigs9165_2_1 and H_canaliculatus_M_contigs9165_1_1 and H_canaliculatus_M_contigs40481_1_1 and H_canaliculatus_M_contigs2542_1_1 and H_canaliculatus_M_contigs47635_1_1) or (H_canaliculatus_M_contigs27085_1_1) or (H_canaliculatus_M_contigs40481_1_1 and H_canaliculatus_M_contigs2542_1_1) or (H_canaliculatus_M_contigs9165_1_1) or (H_canaliculatus_M_contigs40481_1_1) or (H_canaliculatus_M_contigs9165_2_1).
- a menaquinol + fumarate ⇌ a menaquinone + succinate in the cytosol. FRD, encoded by (H_canaliculatus_M_contigs11116_1_1) or (H_canaliculatus_M_contigs2056_1_1) or (H_canaliculatus_M_contigs4924_1_1) or (H_canaliculatus_M_contigs1494_1_1) or (H_canaliculatus_M_contigs32348_1_1 and H_canaliculatus_M_contigs11116_1_1 and H_canaliculatus_M_contigs51718_1_1) or (H_canaliculatus_M_contigs68533_1_1) or (H_canaliculatus_M_contigs49291_1_1) or (H_canaliculatus_M_contigs43380_1_1) or (H_canaliculatus_M_contigs33794_1_1) or (H_canaliculatus_M_contigs63504_1_1 and H_canaliculatus_M_contigs42719_1_1) or (H_canaliculatus_M_contigs53239_1_1) or (H_canaliculatus_M_contigs2056_1_1 and H_canaliculatus_M_contigs68533_1_1 and H_canaliculatus_M_contigs63504_1_1 and H_canaliculatus_M_contigs42719_1_1 and H_canaliculatus_M_contigs33794_1_1) or (H_canaliculatus_M_contigs4924_1_1 and H_canaliculatus_M_contigs49291_1_1) or (H_canaliculatus_M_contigs32348_1_1 and H_canaliculatus_M_contigs43380_1_1 and H_canaliculatus_M_contigs51718_1_1 and H_canaliculatus_M_contigs11116_1_1) or (H_canaliculatus_M_contigs63504_1_1).
- (S)-malate + NAD+ ⇌ oxaloacetate + NADH + H+ in the cytosol. (S)-malate:NAD+ oxidoreductase, encoded by (H_canaliculatus_M_contigs31590_1_1) or (H_canaliculatus_M_contigs25879_1_1 and H_canaliculatus_M_contigs9245_1_6) or (H_canaliculatus_M_contigs63224_1_1 and H_canaliculatus_M_contigs36254_1_1) or (H_canaliculatus_M_contigs25879_1_1) or (H_canaliculatus_M_contigs9245_1_6) or (H_canaliculatus_M_contigs63224_1_1 and H_canaliculatus_M_contigs16840_1_1 and H_canaliculatus_M_contigs16563_1_1 and H_canaliculatus_M_contigs36254_1_1) or (H_canaliculatus_M_contigs6700_1_1 and H_canaliculatus_M_contigs13845_1_1).
- (R)-methylmalonyl-CoA ⇌ succinyl-CoA in the cytosol. (R)-2-Methyl-3-oxopropanoyl-CoA CoA-carbonylmutase, encoded by H_canaliculatus_M_contigs124_1_1.
- phosphate + acetyl-CoA ⇌ acetyl phosphate + CoA in the cytosol. Acetyl-CoA:orthophosphate acetyltransferase, encoded by (H_canaliculatus_M_contigs5457_1_1) or (H_canaliculatus_M_contigs31015_3_1).
- pyruvate + hydrogencarbonate + ATP → H+ + oxaloacetate + ADP + phosphate in the cytosol. Pyruvate:carbon-dioxide ligase (ADP-forming), encoded by (H_canaliculatus_M_contigs21736_1_1 and H_canaliculatus_M_contigs38897_1_1 and H_canaliculatus_M_contigs51949_1_1) or (H_canaliculatus_M_contigs59092_1_1) or (H_canaliculatus_M_contigs21736_1_1 and H_canaliculatus_M_contigs51949_1_1) or (H_canaliculatus_M_contigs13219_1_1) or (H_canaliculatus_M_contigs23211_1_1 and H_canaliculatus_M_contigs46912_1_1) or (H_canaliculatus_M_contigs12795_1_1) or (H_canaliculatus_M_contigs38897_1_1 and H_canaliculatus_M_contigs51949_1_1 and H_canaliculatus_M_contigs21736_1_1 and H_canaliculatus_M_contigs46912_1_1 and H_canaliculatus_M_contigs23211_1_1) or (H_canaliculatus_M_contigs46912_1_1) or (H_canaliculatus_M_contigs53369_1_1) or (H_canaliculatus_M_contigs33032_1_1 and H_canaliculatus_M_contigs38192_1_1 and H_canaliculatus_M_contigs48212_1_1 and H_canaliculatus_M_contigs16180_1_1 and H_canaliculatus_M_contigs39394_1_1).
- (S)-methylmalonyl-CoA [cytosol] + H+ [extracellular] + Na+ [cytosol] → CO2 [cytosol] + propanoyl-CoA [cytosol] + Na+ [extracellular]. (S)-2-Methyl-3-oxopropanoyl-CoA carboxy-lyase, encoded by H_canaliculatus_M_contigs3625_1_1.

Genes: H_canaliculatus_M_contigs27522_1_1, H_canaliculatus_M_contigs9165_1_1, H_canaliculatus_M_contigs9165_2_1, H_canaliculatus_M_contigs47635_1_1, H_canaliculatus_M_contigs872_5_1, H_canaliculatus_M_contigs2542_1_1, H_canaliculatus_M_contigs27085_1_1, H_canaliculatus_M_contigs40481_1_1, H_canaliculatus_M_contigs31590_1_1, H_canaliculatus_M_contigs25879_1_1, H_canaliculatus_M_contigs9245_1_6, H_canaliculatus_M_contigs63224_1_1, H_canaliculatus_M_contigs36254_1_1, H_canaliculatus_M_contigs16840_1_1, H_canaliculatus_M_contigs16563_1_1, H_canaliculatus_M_contigs6700_1_1, H_canaliculatus_M_contigs13845_1_1, H_canaliculatus_M_contigs124_1_1, H_canaliculatus_M_contigs5457_1_1, H_canaliculatus_M_contigs31015_3_1, H_canaliculatus_M_contigs21736_1_1, H_canaliculatus_M_contigs38897_1_1, H_canaliculatus_M_contigs51949_1_1, H_canaliculatus_M_contigs59092_1_1, H_canaliculatus_M_contigs13219_1_1, H_canaliculatus_M_contigs23211_1_1, H_canaliculatus_M_contigs46912_1_1, H_canaliculatus_M_contigs12795_1_1, H_canaliculatus_M_contigs53369_1_1, H_canaliculatus_M_contigs33032_1_1, H_canaliculatus_M_contigs38192_1_1, H_canaliculatus_M_contigs48212_1_1, H_canaliculatus_M_contigs16180_1_1, H_canaliculatus_M_contigs39394_1_1, H_canaliculatus_M_contigs11116_1_1, H_canaliculatus_M_contigs2056_1_1, H_canaliculatus_M_contigs4924_1_1, H_canaliculatus_M_contigs1494_1_1, H_canaliculatus_M_contigs32348_1_1, H_canaliculatus_M_contigs51718_1_1, H_canaliculatus_M_contigs68533_1_1, H_canaliculatus_M_contigs49291_1_1, H_canaliculatus_M_contigs43380_1_1, H_canaliculatus_M_contigs33794_1_1, H_canaliculatus_M_contigs63504_1_1, H_canaliculatus_M_contigs42719_1_1, H_canaliculatus_M_contigs53239_1_1, H_canaliculatus_M_contigs3625_1_1